Organism: Chaetomium globosum CBS 148.51. Proteins placed by automatic annotation (unreviewed entries).

Sub-pathway: 2-hydroxy-3-oxobutyl phosphate from D-ribulose 5-phosphate
Step 1 of 1: 3,4-dihydroxy-2-butanone-4-phosphate synthase (EC 4.1.99.12). Genes: CHGG_09140 (Q2GSB4)
  D-ribulose 5-phosphate = (2S)-2-hydroxy-3-oxobutyl phosphate + formate + H(+) [RHEA:18457]

Sub-pathway: riboflavin from 2-hydroxy-3-oxobutyl phosphate and 5-amino-6-(D-ribitylamino)uracil
Step 1 of 2: 6,7-dimethyl-8-ribityllumazine synthase (EC 2.5.1.78). Genes: CHGG_02732 (Q2HAM2)
  (2S)-2-hydroxy-3-oxobutyl phosphate + 5-amino-6-(D-ribitylamino)uracil = 6,7-dimethyl-8-(1-D-ribityl)lumazine + phosphate + 2 H2O + H(+) [RHEA:26152]

Pathway: riboflavin biosynthesis (cofactor biosynthesis) in Chaetomium globosum CBS 148.51.
